Organism: Streptomyces colonosanans. Proteins placed by automatic annotation (unreviewed entries).

Sub-pathway: FAD from FMN
Step 1 of 1: FAD synthase (EC 2.7.7.2); riboflavin kinase (EC 2.7.1.26). Genes: BIV24_19615 (A0A1S2P6S8)
  FMN + ATP + H(+) = FAD + diphosphate [RHEA:17237]
  riboflavin + ATP = FMN + ADP + H(+) [RHEA:14357]

Pathway: FAD biosynthesis (cofactor biosynthesis) in Streptomyces colonosanans.
